# Peroxisome - Serinicoccus hydrothermalis
KEGG pathway serj04146
Organism: Serinicoccus hydrothermalis (Prokaryotes > Bacteria > Actinomycetota > Serinicoccus)
Derived from the reference map by orthology, which does not show that the pathway is active here.
Class: Cellular Processes > Transport and catabolism

[Genes]
* SGUI_2849: Acyl-coenzyme A oxidase 1, peroxisomal [K00232; EC 1.3.3.6]
* SGUI_0025: O-succinylbenzoic acid--CoA ligase [K01897; EC 6.2.1.3]
* SGUI_0694: Long-chain-fatty-acid--CoA ligase [K01897; EC 6.2.1.3]
* SGUI_0816: Long-chain-fatty-acid--CoA ligase [K01897; EC 6.2.1.3]
* SGUI_1772: Acetoacetyl-CoA synthetase [K01897; EC 6.2.1.3]
* SGUI_3023: NADH pyrophosphatase [K03426; EC 3.6.1.22]
* SGUI_0988: D-amino-acid oxidase [K00273; EC 1.4.3.3]
* SGUI_2978: Isocitrate dehydrogenase [NADP] [K00031; EC 1.1.1.42]
* SGUI_2764: Hydroxymethylglutaryl-CoA lyase [K01640; EC 4.1.3.4]
* SGUI_0143: Catalase [K03781; EC 1.11.1.6]
* SGUI_2007: Catalase [K03781; EC 1.11.1.6]
* SGUI_1291: Mn superoxide dismutase [K04564; EC 1.15.1.1]
